Organism: Bordetella genomosp. 4. Proteins placed by automatic annotation (unreviewed entries).

Sub-pathway: L-cysteine from L-serine
Step 2 of 2: cysteine synthase (EC 2.5.1.47). Genes: CAL20_08635 (A0A261U844)
  O-acetyl-L-serine + hydrogen sulfide = L-cysteine + acetate [RHEA:14829]

Pathway: L-cysteine biosynthesis (amino-acid biosynthesis) in Bordetella genomosp. 4.
